# Purine metabolism - Haemophilus parahaemolyticus
KEGG pathway hpaa00230
Organism: Haemophilus parahaemolyticus (Prokaryotes > Bacteria > other Gammaproteobacteria > Haemophilus)
Genes are placed on KEGG's reference pathway by orthology. The organism may not use every step.
Class: Metabolism > Nucleotide metabolism

[De novo purine biosynthesis, PRPP + glutamine => IMP (module M00048, complete in this genome)]
(1) 5-Phospho-alpha-D-ribose 1-diphosphate + L-Glutamine => 5-Phosphoribosylamine. 5-Phosphoribosylamine + Diphosphate + L-Glutamate <=> L-Glutamine + 5-Phospho-alpha-D-ribose 1-diphosphate + H2O (R01072, EC 2.4.2.14). Catalysed by amidophosphoribosyltransferase: purF (E5Q53_02330).
(2) 5-Phosphoribosylamine => 5'-Phosphoribosylglycinamide. ATP + 5-Phosphoribosylamine + Glycine <=> ADP + Orthophosphate + 5'-Phosphoribosylglycinamide (R04144, EC 6.3.4.13). Catalysed by phosphoribosylamine---glycine ligase: purD (E5Q53_07400).
(3) 5'-Phosphoribosylglycinamide => 5'-Phosphoribosyl-N-formylglycinamide. 10-Formyltetrahydrofolate + 5'-Phosphoribosylglycinamide <=> Tetrahydrofolate + 5'-Phosphoribosyl-N-formylglycinamide (R04325, EC 2.1.2.2). Catalysed by phosphoribosylglycinamide formyltransferase 1: purN (E5Q53_01625). Alternatively: Formate + ATP + 5'-Phosphoribosylglycinamide <=> ADP + Orthophosphate + 5'-Phosphoribosyl-N-formylglycinamide (R06974, EC 6.3.1.21). Catalysed by phosphoribosylglycinamide formyltransferase 2: purT (E5Q53_02030).
(4) 5'-Phosphoribosyl-N-formylglycinamide => 2-(Formamido)-N1-(5'-phosphoribosyl)acetamidine. ATP + 5'-Phosphoribosyl-N-formylglycinamide + L-Glutamine + H2O <=> ADP + Orthophosphate + 2-(Formamido)-N1-(5'-phosphoribosyl)acetamidine + L-Glutamate (R04463, EC 6.3.5.3). Catalysed by phosphoribosylformylglycinamidine synthase: purL (E5Q53_06225).
(5) 2-(Formamido)-N1-(5'-phosphoribosyl)acetamidine => Aminoimidazole ribotide. ATP + 2-(Formamido)-N1-(5'-phosphoribosyl)acetamidine <=> ADP + Orthophosphate + Aminoimidazole ribotide (R04208, EC 6.3.3.1). Catalysed by phosphoribosylformylglycinamidine cyclo-ligase: purM (E5Q53_01620).
(6) Aminoimidazole ribotide => 5-Carboxyamino-1-(5-phospho-D-ribosyl)imidazole. ATP + Aminoimidazole ribotide + HCO3- <=> ADP + Orthophosphate + 5-Carboxyamino-1-(5-phospho-D-ribosyl)imidazole (R07404, EC 6.3.4.18). Catalysed by 5-(carboxyamino)imidazole ribonucleotide synthase: purK (E5Q53_00280).
(7) 5-Carboxyamino-1-(5-phospho-D-ribosyl)imidazole <=> 1-(5-Phospho-D-ribosyl)-5-amino-4-imidazolecarboxylate (R07405, EC 5.4.99.18). Catalysed by 5-(carboxyamino)imidazole ribonucleotide mutase: purE (E5Q53_00290).
(8) 1-(5-Phospho-D-ribosyl)-5-amino-4-imidazolecarboxylate <=> 1-(5'-Phosphoribosyl)-5-amino-4-(N-succinocarboxamide)-imidazole. ATP + 1-(5-Phospho-D-ribosyl)-5-amino-4-imidazolecarboxylate + L-Aspartate <=> ADP + Orthophosphate + 1-(5'-Phosphoribosyl)-5-amino-4-(N-succinocarboxamide)-imidazole (R04591, EC 6.3.2.6). Catalysed by phosphoribosylaminoimidazole-succinocarboxamide synthase: E5Q53_07275.
(9) 1-(5'-Phosphoribosyl)-5-amino-4-(N-succinocarboxamide)-imidazole <=> 1-(5'-Phosphoribosyl)-5-amino-4-imidazolecarboxamide. 1-(5'-Phosphoribosyl)-5-amino-4-(N-succinocarboxamide)-imidazole <=> Fumarate + 1-(5'-Phosphoribosyl)-5-amino-4-imidazolecarboxamide (R04559, EC 4.3.2.2). Catalysed by adenylosuccinate lyase: E5Q53_06685, purB (E5Q53_02035).
(10) 1-(5'-Phosphoribosyl)-5-amino-4-imidazolecarboxamide => 1-(5'-Phosphoribosyl)-5-formamido-4-imidazolecarboxamide. 10-Formyltetrahydrofolate + 1-(5'-Phosphoribosyl)-5-amino-4-imidazolecarboxamide <=> Tetrahydrofolate + 1-(5'-Phosphoribosyl)-5-formamido-4-imidazolecarboxamide (R04560, EC 2.1.2.3). Catalysed by phosphoribosylaminoimidazolecarboxamide formyltransferase / IMP cyclohydrolase: purH (E5Q53_09550).
(11) 1-(5'-Phosphoribosyl)-5-formamido-4-imidazolecarboxamide <=> IMP. IMP + H2O <=> 1-(5'-Phosphoribosyl)-5-formamido-4-imidazolecarboxamide (R01127, EC 3.5.4.10). Catalysed by phosphoribosylaminoimidazolecarboxamide formyltransferase / IMP cyclohydrolase: purH.

[Guanine ribonucleotide biosynthesis, IMP => GDP,GTP (module M00050, complete in this genome)]
(1) IMP => Xanthosine 5'-phosphate. IMP + NAD+ + H2O <=> Xanthosine 5'-phosphate + NADH + H+ (R01130, EC 1.1.1.205). Catalysed by IMP dehydrogenase: guaB (E5Q53_00945).
(2) Xanthosine 5'-phosphate => GMP. ATP + Xanthosine 5'-phosphate + Ammonia <=> AMP + Diphosphate + GMP (R01230, EC 6.3.5.2). Catalysed by GMP synthase (glutamine-hydrolysing): guaA (E5Q53_00955). Alternatively: ATP + Xanthosine 5'-phosphate + L-Glutamine + H2O <=> AMP + Diphosphate + GMP + L-Glutamate (R01231, EC 6.3.5.2). Catalysed by GMP synthase (glutamine-hydrolysing): guaA.
(3) GMP <=> GDP. ATP + GMP <=> ADP + GDP (R00332, EC 2.7.4.8). Catalysed by guanylate kinase: E5Q53_09115.
(4) GDP <=> GTP. ATP + GDP <=> ADP + GTP (R00330, EC 2.7.4.6). Catalysed by nucleoside-diphosphate kinase: E5Q53_07995.

[Adenine ribonucleotide biosynthesis, IMP => ADP,ATP (module M00049, complete in this genome)]
(1) IMP => N6-(1,2-Dicarboxyethyl)-AMP. GTP + IMP + L-Aspartate <=> GDP + Orthophosphate + N6-(1,2-Dicarboxyethyl)-AMP (R01135, EC 6.3.4.4). Catalysed by adenylosuccinate synthase: purA (E5Q53_07850).
(2) N6-(1,2-Dicarboxyethyl)-AMP => AMP. N6-(1,2-Dicarboxyethyl)-AMP <=> Fumarate + AMP (R01083, EC 4.3.2.2). Catalysed by adenylosuccinate lyase: E5Q53_06685, purB.
(3) AMP <=> ADP. ATP + AMP <=> 2 ADP (R00127, EC 2.7.4.3). Catalysed by adenylate kinase: E5Q53_07285.
(4) ADP <=> ATP. ATP + NDP <=> ADP + Nucleoside triphosphate (R00331, EC 2.7.4.6). Catalysed by nucleoside-diphosphate kinase: E5Q53_07995.

[Deoxyribonucleotide biosynthesis, ADP/GDP/CDP/UDP => dATP/dGTP/dCTP/dUTP (module M00053, partly present)]
(1) ADP => dADP. dADP + Thioredoxin disulfide + H2O <=> Thioredoxin + ADP (R02017, EC 1.17.4.1). Catalysed by ribonucleoside-diphosphate reductase alpha chain: E5Q53_02460.
(2) dADP <=> dATP. ATP + dADP <=> ADP + dATP (R01137, EC 2.7.4.6). Catalysed by nucleoside-diphosphate kinase: E5Q53_07995.
(3) New starting compound: GDP => dGDP. dGDP + Thioredoxin disulfide + H2O <=> GDP + Thioredoxin (R02019, EC 1.17.4.1). Catalysed by ribonucleoside-diphosphate reductase alpha chain: E5Q53_02460.
(4) dGDP <=> dGTP. ATP + dGDP <=> ADP + dGTP (R01857, EC 2.7.4.6). Catalysed by nucleoside-diphosphate kinase: E5Q53_07995.
(5) New starting compound: CDP => dCDP. dCDP + Thioredoxin disulfide + H2O <=> Thioredoxin + CDP (R02024, EC 1.17.4.1). Catalysed by ribonucleoside-diphosphate reductase alpha chain: E5Q53_02460.
(6) dCDP => dCTP. ATP + dCDP <=> ADP + dCTP (R02326, EC 2.7.4.6). Catalysed by nucleoside-diphosphate kinase: E5Q53_07995.
(7) New starting compound: UDP => dUDP. dUDP + Thioredoxin disulfide + H2O <=> Thioredoxin + UDP (R02018, EC 1.17.4.1). Catalysed by ribonucleoside-diphosphate reductase alpha chain: E5Q53_02460.
(8) dUDP => dUTP. ATP + dUDP <=> ADP + dUTP (R02331, EC 2.7.4.6). Catalysed by nucleoside-diphosphate kinase: E5Q53_07995.

[Adenine ribonucleotide degradation, AMP => Urate (module M00958, partly present)]
(1) AMP => IMP. Reaction R00181. No gene is listed for this step.
(2) IMP => Inosine. IMP + H2O <=> Inosine + Orthophosphate (R01126, EC 3.1.3.5). Catalysed by 5'-nucleotidase: E5Q53_03080; 5'/3'-nucleotidase: surE (E5Q53_04910); 5'-nucleotidase / UDP-sugar diphosphatase: nadN (E5Q53_06910).
(3) From the substrate of step 1: AMP => Adenosine. AMP + H2O <=> Adenosine + Orthophosphate (R00183, EC 3.1.3.5). Catalysed by 5'-nucleotidase: E5Q53_03080; 5'/3'-nucleotidase: surE; 5'-nucleotidase / UDP-sugar diphosphatase: nadN.
(4) Adenosine => Inosine. Adenosine + H2O <=> Inosine + Ammonia (R01560, EC 3.5.4.4). Catalysed by purine-nucleoside/S-methyl-5'-thioadenosine phosphorylase / adenosine deaminase: pgeF (E5Q53_02940).
(5) Inosine <=> Hypoxanthine. Inosine + Orthophosphate <=> Hypoxanthine + alpha-D-Ribose 1-phosphate (R01863, EC 2.4.2.1). Catalysed by purine-nucleoside phosphorylase: deoD (E5Q53_08900); purine-nucleoside/S-methyl-5'-thioadenosine phosphorylase / adenosine deaminase: pgeF.
(6) Hypoxanthine => Xanthine. Reaction R01768 or R01769. No gene is listed for this step.
(7) Xanthine => Urate. Reaction R02103 or R02107. No gene is listed for this step.

[Guanine ribonucleotide degradation, GMP => Urate (module M00959, partly present)]
(1) GMP => Guanosine. GMP + H2O <=> Guanosine + Orthophosphate (R01227, EC 3.1.3.5). Catalysed by 5'-nucleotidase: E5Q53_03080; 5'/3'-nucleotidase: surE; 5'-nucleotidase / UDP-sugar diphosphatase: nadN.
(2) Guanosine <=> Guanine. Guanosine + Orthophosphate <=> Guanine + alpha-D-Ribose 1-phosphate (R02147, EC 2.4.2.1). Catalysed by purine-nucleoside phosphorylase: deoD; purine-nucleoside/S-methyl-5'-thioadenosine phosphorylase / adenosine deaminase: pgeF.
(3) Guanine => Xanthine. Reaction R01676. No gene is listed for this step.
(4) Xanthine => Urate. Reaction R02103 or R02107. No gene is listed for this step.

[Further reactions]
D-Ribose 5-phosphate => 5-Phospho-alpha-D-ribose 1-diphosphate. ATP + D-Ribose 5-phosphate <=> AMP + 5-Phospho-alpha-D-ribose 1-diphosphate (R01049, EC 2.7.6.1). Catalysed by ribose-phosphate pyrophosphokinase: E5Q53_01175.
1-(5'-Phosphoribosyl)-5-amino-4-imidazolecarboxamide <=> 5-Amino-4-imidazolecarboxyamide. 1-(5'-Phosphoribosyl)-5-amino-4-imidazolecarboxamide + Diphosphate <=> 5-Amino-4-imidazolecarboxyamide + 5-Phospho-alpha-D-ribose 1-diphosphate (R04378, EC 2.4.2.7). Catalysed by adenine phosphoribosyltransferase: E5Q53_01895.
Hypoxanthine => IMP. IMP + Diphosphate <=> Hypoxanthine + 5-Phospho-alpha-D-ribose 1-diphosphate (R01132, EC 2.4.2.8). Catalysed by hypoxanthine phosphoribosyltransferase: hpt (E5Q53_00375).
Adenine <=> Deoxyadenosine. Deoxyadenosine + Orthophosphate <=> Adenine + 2-Deoxy-D-ribose 1-phosphate (R02557, EC 2.4.2.1). Catalysed by purine-nucleoside phosphorylase: deoD.
dAMP <=> dADP. ATP + dAMP <=> ADP + dADP (R01547, EC 2.7.4.3). Catalysed by adenylate kinase: E5Q53_07285.
dAMP <=> Deoxyadenosine. dAMP + H2O <=> Deoxyadenosine + Orthophosphate (R02088, EC 3.1.3.5). Catalysed by 5'-nucleotidase: E5Q53_03080; 5'/3'-nucleotidase: surE; 5'-nucleotidase / UDP-sugar diphosphatase: nadN.
Deoxyinosine <=> Hypoxanthine. Deoxyinosine + Orthophosphate <=> Hypoxanthine + 2-Deoxy-D-ribose 1-phosphate (R02748, EC 2.4.2.1). Catalysed by purine-nucleoside phosphorylase: deoD.
AMP <=> Adenine. AMP + Diphosphate <=> Adenine + 5-Phospho-alpha-D-ribose 1-diphosphate (R00190, EC 2.4.2.7). Catalysed by adenine phosphoribosyltransferase: E5Q53_01895.
Adenosine <=> Adenine. Adenosine + Orthophosphate <=> Adenine + alpha-D-Ribose 1-phosphate (R01561, EC 2.4.2.1). Catalysed by purine-nucleoside phosphorylase: deoD; purine-nucleoside/S-methyl-5'-thioadenosine phosphorylase / adenosine deaminase: pgeF.
Xanthine => Xanthosine 5'-phosphate. Xanthosine 5'-phosphate + Diphosphate <=> Xanthine + 5-Phospho-alpha-D-ribose 1-diphosphate (R02142, EC 2.4.2.22, 2.4.2.8). Catalysed by hypoxanthine phosphoribosyltransferase: hpt; xanthine phosphoribosyltransferase: E5Q53_09110.
Xanthosine 5'-phosphate => Xanthosine. Xanthosine 5'-phosphate + H2O <=> Xanthosine + Orthophosphate (R02719, EC 3.1.3.5). Catalysed by 5'-nucleotidase: E5Q53_03080; 5'/3'-nucleotidase: surE; 5'-nucleotidase / UDP-sugar diphosphatase: nadN.
Xanthosine <=> Xanthine. Xanthosine + Orthophosphate <=> Xanthine + alpha-D-Ribose 1-phosphate (R02297, EC 2.4.2.1). Catalysed by purine-nucleoside phosphorylase: deoD.
Urea => HCO3- + Ammonia. Urea + 2 H2O <=> HCO3- + 2 Ammonia (R13420, EC 3.5.1.5). Catalysed by urease subunit alpha: ureC (E5Q53_05570); urease subunit beta: ureB (E5Q53_05575); urease subunit gamma: ureA (E5Q53_05580).
Carbamoyl phosphate => HCO3- + Ammonia. ATP + Ammonia + HCO3- <=> ADP + Carbamoyl phosphate + H2O (R00150, EC 2.7.2.2). Catalysed by carbamate kinase: arcC (E5Q53_04495).
P1,P4-Bis(5'-adenosyl)tetraphosphate => ADP. P1,P4-Bis(5'-adenosyl)tetraphosphate + H2O <=> 2 ADP (R00125, EC 3.6.1.41). Catalysed by bis(5'-nucleosyl)-tetraphosphatase (symmetrical): apaH (E5Q53_09660).
ATP => AMP. ATP + H2O <=> AMP + Diphosphate (R00087, EC 3.6.1.9). Catalysed by nucleoside triphosphate diphosphatase: mazG (E5Q53_00180).
ATP => 3',5'-Cyclic AMP. ATP <=> 3',5'-Cyclic AMP + Diphosphate (R00089, EC 4.6.1.1). Catalysed by adenylate cyclase, class 1: E5Q53_02315.
3',5'-Cyclic AMP => AMP. 3',5'-Cyclic AMP + H2O <=> AMP (R00191, EC 3.1.4.53). Catalysed by 3',5'-cyclic-AMP phosphodiesterase: cpdA (E5Q53_04285).
ATP => dATP. ATP + Formate <=> dATP + CO2 + H2O (R11634, EC 1.1.98.6). Catalysed by ribonucleoside-triphosphate reductase (formate): nrdD (E5Q53_02160).
Guanine => GMP. GMP + Diphosphate <=> Guanine + 5-Phospho-alpha-D-ribose 1-diphosphate (R01229, EC 2.4.2.22, 2.4.2.8). Catalysed by hypoxanthine phosphoribosyltransferase: hpt; xanthine phosphoribosyltransferase: E5Q53_09110.
dGTP => dGMP. dGTP + H2O <=> dGMP + Diphosphate (R01855, EC 3.6.1.-). Catalysed by XTP/dITP diphosphohydrolase: rdgB (E5Q53_09005).
dGMP <=> Deoxyguanosine. dGMP + H2O <=> Deoxyguanosine + Orthophosphate (R01968, EC 3.1.3.5). Catalysed by 5'-nucleotidase: E5Q53_03080; 5'/3'-nucleotidase: surE; 5'-nucleotidase / UDP-sugar diphosphatase: nadN.
dGMP <=> dGDP. ATP + dGMP <=> ADP + dGDP (R02090, EC 2.7.4.8). Catalysed by guanylate kinase: E5Q53_09115.
N6-Succino-2-amino-2'-deoxyadenylate => dZMP. N6-Succino-2-amino-2'-deoxyadenylate <=> dZMP + Fumarate (R12851, EC 4.3.2.2). Catalysed by adenylosuccinate lyase: E5Q53_06685, purB.
dZMP => dZDP. dZMP + ATP <=> dZDP + ADP (R12852, EC 2.7.4.8). Catalysed by guanylate kinase: E5Q53_09115.
dZDP => dZTP. dZDP + ATP <=> dZTP + ADP (R12853, EC 2.7.4.6). Catalysed by nucleoside-diphosphate kinase: E5Q53_07995.
Deoxyguanosine <=> Guanine. Deoxyguanosine + Orthophosphate <=> Guanine + 2-Deoxy-D-ribose 1-phosphate (R01969, EC 2.4.2.1). Catalysed by purine-nucleoside phosphorylase: deoD.
GTP => GMP. GTP + H2O <=> GMP + Diphosphate (R00426, EC 3.6.1.9). Catalysed by nucleoside triphosphate diphosphatase: mazG.
GTP => Guanosine 3'-diphosphate 5'-triphosphate. ATP + GTP <=> AMP + Guanosine 3'-diphosphate 5'-triphosphate (R00429, EC 2.7.6.5). Catalysed by GTP pyrophosphokinase: relA (E5Q53_02520); GTP diphosphokinase / guanosine-3',5'-bis(diphosphate) 3'-diphosphatase: E5Q53_06510.
Guanosine 3'-diphosphate 5'-triphosphate <=> Guanosine 3',5'-bis(diphosphate). Guanosine 3'-diphosphate 5'-triphosphate + H2O <=> Guanosine 3',5'-bis(diphosphate) + Orthophosphate (R03409, EC 3.6.1.11, 3.6.1.40). Catalysed by exopolyphosphatase / guanosine-5'-triphosphate,3'-diphosphate pyrophosphatase: ppx (E5Q53_01940).
Guanosine 3',5'-bis(diphosphate) <=> GDP. Guanosine 3',5'-bis(diphosphate) + H2O <=> GDP + Diphosphate (R00336, EC 3.1.7.2). Catalysed by GTP diphosphokinase / guanosine-3',5'-bis(diphosphate) 3'-diphosphatase: E5Q53_06510.
GTP => 3',5'-Cyclic GMP. GTP <=> 3',5'-Cyclic GMP + Diphosphate (R00434, EC 4.6.1.1). Catalysed by adenylate cyclase, class 1: E5Q53_02315.
GTP => dGTP. GTP + Formate <=> dGTP + CO2 + H2O (R11633, EC 1.1.98.6). Catalysed by ribonucleoside-triphosphate reductase (formate): nrdD.
IDP <=> ITP. ATP + IDP <=> ADP + ITP (R00722, EC 2.7.4.6). Catalysed by nucleoside-diphosphate kinase: E5Q53_07995.
ITP => IMP. ITP + H2O <=> IMP + Diphosphate (R00720, EC 3.6.1.66). Catalysed by XTP/dITP diphosphohydrolase: rdgB; nucleoside triphosphate diphosphatase: mazG.
ADP-ribose => D-Ribose 5-phosphate. ADP-ribose + H2O <=> AMP + D-Ribose 5-phosphate (R01054, EC 3.6.1.13, 3.6.1.-). Catalysed by ADP-ribose diphosphatase: E5Q53_04280; ADP compounds hydrolase: nudE (E5Q53_07470).
XTP => Xanthosine 5'-phosphate. XTP + H2O <=> Xanthosine 5'-phosphate + Diphosphate (R02720, EC 3.6.1.66). Catalysed by XTP/dITP diphosphohydrolase: rdgB.
dIDP <=> dITP. ATP + dIDP <=> ADP + dITP (R03530, EC 2.7.4.6). Catalysed by nucleoside-diphosphate kinase: E5Q53_07995.
dITP => 2'-Deoxyinosine 5'-phosphate. dITP + H2O <=> 2'-Deoxyinosine 5'-phosphate + Diphosphate (R03531, EC 3.6.1.66). Catalysed by XTP/dITP diphosphohydrolase: rdgB.
2',3'-Cyclic AMP => 3'-AMP. 2',3'-Cyclic AMP + H2O <=> 3'-AMP (R03537, EC 3.1.4.16). Catalysed by 2',3'-cyclic-nucleotide 2'-phosphodiesterase / 3'-nucleotidase: cpdB (E5Q53_04245).
3'-AMP => Adenosine. 3'-AMP + H2O <=> Adenosine + Orthophosphate (R01562, EC 3.1.3.6). Catalysed by 2',3'-cyclic-nucleotide 2'-phosphodiesterase / 3'-nucleotidase: cpdB; 5'/3'-nucleotidase: surE.
2',3'-Cyclic GMP => Guanosine 3'-phosphate. 2',3'-Cyclic GMP + H2O <=> Guanosine 3'-phosphate (R05135, EC 3.1.4.16). Catalysed by 2',3'-cyclic-nucleotide 2'-phosphodiesterase / 3'-nucleotidase: cpdB.
Guanosine 3'-phosphate => Guanosine. Guanosine 3'-phosphate + H2O <=> Guanosine + Orthophosphate (R02148, EC 3.1.3.6). Catalysed by 2',3'-cyclic-nucleotide 2'-phosphodiesterase / 3'-nucleotidase: cpdB; 5'/3'-nucleotidase: surE.

[Modules complete in this genome]
De novo purine biosynthesis, PRPP + glutamine => IMP (M00048)
Adenine ribonucleotide biosynthesis, IMP => ADP,ATP (M00049)
Guanine ribonucleotide biosynthesis, IMP => GDP,GTP (M00050)
PRPP biosynthesis, ribose-5P => PRPP (M00005)
